MapMan bin: Carbohydrate metabolism > galactose metabolism
Species: Calamus simplicifolius
Database: MapMan bin assignment (PLAZA 5.0)
Identifier: 3.7
Parent bin: Carbohydrate metabolism
Child terms with annotated genes: Carbohydrate metabolism > galactose metabolism > D-galactokinase (3)

Carbohydrate metabolism > galactose metabolism > D-galactokinase (3):
CALSI_Maker00013217, CALSI_Maker00040490, CALSI_Maker00048619
